A KEGG organism pathway
Organism: Ectopseudomonas chengduensis (Prokaryotes > Bacteria > other Gammaproteobacteria > Ectopseudomonas)
Derived from the reference map by orthology, which does not show that the pathway is active here.

[Reactions]
- L-Methionine => S-Adenosyl-L-methionine. Orthophosphate + Diphosphate + S-Adenosyl-L-methionine <=> ATP + L-Methionine + H2O (R00177, EC 2.5.1.6). Catalysed by S-adenosylmethionine synthetase: metK (QYM18_09885).
- cis-beta-D-Glucosyl-2-hydroxycinnamate => cis-2-Hydroxycinnamate. cis-beta-D-Glucosyl-2-hydroxycinnamate + H2O <=> cis-2-Hydroxycinnamate + D-Glucose (R04998, EC 3.2.1.21). Catalysed by beta-glucosidase: bglX (QYM18_00760).
- 3-Dehydroshikimate => 3,5-Dehydroshikimate. 3-Dehydroshikimate + NADP+ <=> 3,5-Dehydroshikimate + NADPH + H+ (R12885, EC 1.1.1.25). Catalysed by shikimate dehydrogenase: aroE (QYM18_07910).

The pathway described above: Biosynthesis of various plant secondary metabolites - Ectopseudomonas chengduensis
KEGG pathway pche00999
Class: Metabolism > Biosynthesis of other secondary metabolites
